One subsystem of EMBL GEMs Pararhizobium antarcticum 59, a genome-scale metabolic model of Pararhizobium antarcticum 59: 3 reactions and 6 genes.
The model file names no subsystems; reactions are grouped by the subsystem or pathway that their identifiers have in BiGG, VMH, KEGG or MetaCyc, so a group may be only a fragment of its pathway.

reaction | equation | compartment | EC | gene rule | PMID
D Fructose 1 phosphate D glyceraldehyde 3 phosphate lyase | D-Fructose 1-phosphate <-> Dihydroxyacetone phosphate + D-Glyceraldehyde | cytosol | 4.1.2.13 | WP_071831905.1 or WP_071835346.1 or WP_071835415.1 | -
Mannose 1 phosphate guanylyltransferase | GTP + H+ + D-Mannose 1-phosphate -> GDP-D-mannose + Diphosphate | cytosol | 2.7.7.13 | WP_071832502.1 | -
D sorbitol dehydrogenase  D fructose producing | NAD+ + D-Sorbitol -> D-Fructose + H+ + NADH | cytosol | 1.1.1.15 | WP_071832158.1 or WP_071832909.1 | -

Subsystem: Fructose and mannose metabolism